Organism: Amaricoccus macauensis. Proteins placed by automatic annotation (unreviewed entries).

Member: aldose 1-epimerase (EC 5.1.3.3). Genes: HNP73_002202 (A0A840SQY5)
  alpha-D-glucose = beta-D-glucose [RHEA:10264]

Pathway: hexose metabolism (carbohydrate metabolism) in Amaricoccus macauensis.
